A KEGG organism pathway
Organism: Buttiauxella selenatireducens (Prokaryotes > Bacteria > Enterobacteria > Buttiauxella)
Derived from the reference map by orthology, which does not show that the pathway is active here.
Only part of this genome's gene assignments is listed here.

Reactions
  O-1-Alk-1-enyl-2-acyl-sn-glycero-3-phosphoethanolamine => 1-(1-Alkenyl)-sn-glycero-3-phosphoethanolamine. O-1-Alk-1-enyl-2-acyl-sn-glycero-3-phosphoethanolamine + H2O <=> 1-(1-Alkenyl)-sn-glycero-3-phosphoethanolamine + Carboxylate (R07379, EC 3.1.1.4). Catalysed by phospholipase A1/A2: pldA (RHD99_22840).
  1-Radyl-2-acyl-sn-glycero-3-phosphocholine => 1-Organyl-2-lyso-sn-glycero-3-phosphocholine. 1-Radyl-2-acyl-sn-glycero-3-phosphocholine + H2O <=> 1-Organyl-2-lyso-sn-glycero-3-phosphocholine + Carboxylate (R07387, EC 3.1.1.4). Catalysed by phospholipase A1/A2: pldA.

This pathway is Ether lipid metabolism - Buttiauxella selenatireducens.
KEGG pathway bsel00565
Class: Metabolism > Lipid metabolism
